L-isoleucine biosynthesis in Eubacterium pyruvativorans

Class: Amino-acid biosynthesis. Proteins placed by automatic annotation (unreviewed entries).

Sub-pathway: L-isoleucine from 2-oxobutanoate
Step 1 of 4: acetolactate synthase (EC 2.2.1.6). Genes: SAMN05216508_10952 (A0A1I7GUA4), SAMN05216508_10951 (A0A1I7GUC3)
  2 pyruvate + H(+) = (2S)-2-acetolactate + CO2 [RHEA:25249]
Step 2 of 4: ketol-acid reductoisomerase (NADP(+)) (EC 1.1.1.86); ketol-acid reductoisomerase [NAD(P)(+)] (EC 1.1.1.383). Genes: ilvC (SAMN05216508_10428, A0A1I7FZ25)
  (2R)-2,3-dihydroxy-3-methylbutanoate + NADP(+) = (2S)-2-acetolactate + NADPH + H(+) [RHEA:22068]
  (2R,3R)-2,3-dihydroxy-3-methylpentanoate + NADP(+) = (S)-2-ethyl-2-hydroxy-3-oxobutanoate + NADPH + H(+) [RHEA:13493]
Step 3 of 4: dihydroxy-acid dehydratase (EC 4.2.1.9). Genes: ilvD (SAMN05216508_10427, A0A1I7FYJ8)
  (2R,3R)-2,3-dihydroxy-3-methylpentanoate = (S)-3-methyl-2-oxopentanoate + H2O [RHEA:27694]
  (2R)-2,3-dihydroxy-3-methylbutanoate = 3-methyl-2-oxobutanoate + H2O [RHEA:24809]
Step 4 of 4: branched-chain-amino-acid transaminase (EC 2.6.1.42). Genes: SAMN05216508_10752 (A0A1I7GK42)
  L-isoleucine + 2-oxoglutarate = (S)-3-methyl-2-oxopentanoate + L-glutamate [RHEA:24801]
  L-leucine + 2-oxoglutarate = 4-methyl-2-oxopentanoate + L-glutamate [RHEA:18321]
  L-valine + 2-oxoglutarate = 3-methyl-2-oxobutanoate + L-glutamate [RHEA:24813]
